Organism: Streptomyces venezuelae ATCC 10712. Proteins placed by automatic annotation (unreviewed entries).

Other members. Genes: pafA (SVEN_1233, F2RDY0)

Pathway: protein pupylation (protein modification) in Streptomyces venezuelae ATCC 10712.
